Organism: Onychorhynchus coronatus. Proteins placed by automatic annotation (unreviewed entries).

Other members. Genes: Phkb (ONYCOR_R12335, A0A7K5ZCG1), Phka2 (ONYCOR_R09987, A0A7K5ZVF6), Phka1 (ONYCOR_R06659, A0A7K6A2Q6)

Pathway: glycogen metabolism (glycan biosynthesis) in Onychorhynchus coronatus.
